Pathway: Nucleocytoplasmic transport - Cricetulus griseus (Chinese hamster)
KEGG pathway cge03013
Organism: Cricetulus griseus (Chinese hamster) (Eukaryotes > Animals > Mammals > Rodents)
Genes are placed on KEGG's reference pathway by orthology. The organism may not use every step.
Class: Genetic Information Processing > Translation

The exchange of molecules between the nucleus and cytoplasm is mediated through nuclear pore complexes (NPCs) embedded in the nuclear envelope. The NPC is composed of highly conserved, distinct structural modules: the inner pore ring, the cytoplasmic and nuclear rings as well as the cytoplasmic filaments and the nuclear basket. Nuclear transport receptors (e.g. importins and exportins) mediate translocation of cargos through the NPC. Cargo proteins harbouring a nuclear export signal (NES) bind to exportins and Ran-GTP to form an export complex in the nucleoplasm. Nuclear export of bulk mRNA is provided by the non-karyopherin transport proteins TAP-p15 in a Ran-GTP-independent manner. Several EJC factors are known to function in mRNA export.

Genes:
Eef1a1 (100689276): elongation factor 1-alpha 1 [K03231]
Eef1a2 (100760295): elongation factor 1-alpha 2 [K03231]
100770366: elongation factor 1-alpha 1 [K03231]
Senp2 (100758372): sentrin-specific protease 2 isoform X2 [K03345; EC 3.4.22.68]
100770111: sentrin-specific protease 2-like [K03345; EC 3.4.22.68]
Nmd3 (100759050): 60S ribosomal export protein NMD3 isoform X2 [K07562]
Ran (100769066): GTP-binding nuclear protein Ran isoform X2 [K07936]
100770067: GTP-binding nuclear protein Ran [K07936]
100771164: GTP-binding nuclear protein Ran [K07936]
Tpr (100753776): nucleoprotein TPR isoform X2 [K09291]
Ube2i (100751062): SUMO-conjugating enzyme UBC9 [K10577]
113834337: SUMO-conjugating enzyme UBC9-B-like [K10577]
Sumo2 (100689105): small ubiquitin-related modifier 2 [K12160]
100753859: small ubiquitin-related modifier 2 [K12160]
100759487: small ubiquitin-related modifier 2 [K12160]
Sumo3 (100765708): small ubiquitin-related modifier 3 isoform X2 [K12160]
Sumo1 (100767238): small ubiquitin-related modifier 1 isoform X2 [K12160]
100767791: small ubiquitin-related modifier 2-like [K12160]
103162643: small ubiquitin-related modifier 2-A-like [K12160]
Ranbp2 (100762334): E3 SUMO-protein ligase RanBP2 isoform X2 [K12172; EC 2.3.2.-]
100752504: LOW QUALITY PROTEIN: spliceosome RNA helicase DDX39B isoform X2 [K12812; EC 5.6.2.7]
Ddx39b (100773161): spliceosome RNA helicase DDX39B isoform X2 [K12812; EC 5.6.2.7]
Acin1 (100769875): LOW QUALITY PROTEIN: apoptotic chromatin condensation inducer in the nucleus isoform X2 [K12875]
Rbm8a (100754959): RNA-binding protein 8A isoform X1 [K12876]
100766423: RNA-binding protein 8A-like [K12876]
Magoh (100766467): protein mago nashi homolog [K12877]
Magohb (100772672): protein mago nashi homolog 2 isoform X1 [K12877]
100758451: THO complex subunit 1 isoform X2 [K12878]
Thoc1 (100770844): THO complex subunit 1 isoform X2 [K12878]
100755241: THO complex subunit 2 [K12879]
Thoc2 (100772483): THO complex subunit 2 isoform X2 [K12879]
Thoc3 (100751816): THO complex subunit 3 [K12880]
100759697: THO complex subunit 3-like [K12880]
Alyref (100756310): THO complex subunit 4 isoform X2 [K12881]
Ncbp1 (100770427): nuclear cap-binding protein subunit 1 isoform X2 [K12882]
Ncbp2 (100750917): nuclear cap-binding protein subunit 2 [K12883]
100753355: LOW QUALITY PROTEIN: eukaryotic initiation factor 4A-III-like [K13025; EC 5.6.2.7]
Eif4a3 (100757133): eukaryotic initiation factor 4A-III isoform X2 [K13025; EC 5.6.2.7]
Pnn (100758240): pinin [K13114]
Snupn (100761247): snurportin-1 [K13151]
Srrm1 (100757992): serine/arginine repetitive matrix protein 1 isoform X2 [K13171]
Thoc5 (100773616): THO complex subunit 5 homolog isoform X1 [K13174]
Thoc6 (100767984): THO complex subunit 6 homolog [K13175]
Thoc7 (100753038): THO complex subunit 7 homolog isoform X2 [K13176]
Sec13 (100759386): protein SEC13 homolog [K14004]
Nxf1 (100753177): nuclear RNA export factor 1 isoform X3 [K14284]
100765765: nuclear RNA export factor 2 [K14284]
100768165: nuclear RNA export factor 2 isoform X1 [K14284]
Nxf3 (100768937): LOW QUALITY PROTEIN: nuclear RNA export factor 3 [K14284]
100770077: nuclear RNA export factor 5 isoform X2 [K14284]
100761079: NTF2-related export protein 2 isoform X2 [K14285]
Nxt1 (100763994): NTF2-related export protein 1 [K14285]
Xpot (100755659): exportin-T [K14288]
Xpo5 (100755295): exportin-5 isoform X1 [K14289]
Xpo1 (100770879): exportin-1 [K14290]
Phax (100756807): phosphorylated adapter RNA export protein isoform X2 [K14291]
Kpnb1 (100762896): importin subunit beta-1 isoform X2 [K14293]
100750626: partner of Y14 and mago [K14294]
Pym1 (100770070): partner of Y14 and mago isoform X1 [K14294]
Nup50 (100759187): nuclear pore complex protein Nup50 isoform X2 [K14295]
Nup153 (100761805): nuclear pore complex protein Nup153 isoform X2 [K14296]
Nup98 (100760516): nuclear pore complex protein Nup98-Nup96 isoform X1 [K14297]
Rae1 (100759605): mRNA export factor isoform X1 [K14298]
Seh1l (100757132): nucleoporin SEH1 isoform X2 [K14299]
100757289: Unknown nucleoporin SEH1-like isoform X2 [K14299]
100757678: Unknown LOW QUALITY PROTEIN: nucleoporin SEH1-like isoform X2 [K14299]
100758918: Unknown LOW QUALITY PROTEIN: nucleoporin SEH1-like isoform X2 [K14299]
100764532: Unknown LOW QUALITY PROTEIN: nucleoporin SEH1-like isoform X2 [K14299]
100770516: Unknown nucleoporin SEH1 isoform X2 [K14299]
100773686: Unknown LOW QUALITY PROTEIN: nucleoporin SEH1-like isoform X2 [K14299]
103159332: Unknown nucleoporin SEH1 [K14299]
113837903: Unknown LOW QUALITY PROTEIN: nucleoporin SEH1-like [K14299]
113837910: Unknown nucleoporin SEH1-like [K14299]
113838012: Unknown nucleoporin SEH1-like [K14299]
113838175: Unknown LOW QUALITY PROTEIN: nucleoporin SEH1-like [K14299]
113838462: Unknown LOW QUALITY PROTEIN: nucleoporin SEH1-like [K14299]
113838745: Unknown nucleoporin SEH1-like [K14299]
113838925: Unknown LOW QUALITY PROTEIN: nucleoporin SEH1-like [K14299]
113838934: Unknown nucleoporin SEH1-like [K14299]
113839002: Unknown nucleoporin SEH1-like [K14299]
118237634: Unknown LOW QUALITY PROTEIN: nucleoporin SEH1-like [K14299]
118237658: Unknown nucleoporin SEH1-like [K14299]
118237660: Unknown nucleoporin SEH1-like [K14299]
Nup133 (100768681): nuclear pore complex protein Nup133 [K14300]
Nup107 (100769827): nuclear pore complex protein Nup107 isoform X1 [K14301]
Nup37 (100771280): nucleoporin Nup37 [K14302]
Nup160 (100765104): nuclear pore complex protein Nup160 [K14303]
100758257: nuclear pore complex protein Nup85 isoform X6 [K14304]
Nup85 (100770676): nuclear pore complex protein Nup85 isoform X2 [K14304]
Nup43 (100758256): nucleoporin Nup43 [K14305]
Nup62cl (100760998): nucleoporin-62 C-terminal-like protein [K14306]
Nup62 (100769030): nuclear pore glycoprotein p62 [K14306]
Nup58 (100763296): nucleoporin p58/p45 isoform X1 [K14307]
Nup54 (100770480): nucleoporin p54 isoform X1 [K14308]
Nup93 (100757790): nuclear pore complex protein Nup93 [K14309]
Nup205 (100773309): nuclear pore complex protein Nup205 isoform X3 [K14310]
100753702: nucleoporin NUP188 homolog isoform X4 [K14311]
Nup155 (100772556): nuclear pore complex protein Nup155 [K14312]
Nup35 (100757207): nucleoporin NUP35 [K14313]
Nup210l (100765137): nuclear pore membrane glycoprotein 210-like isoform X1 [K14314]
Nup210 (100772108): nuclear pore membrane glycoprotein 210 isoform X2 [K14314]
Ndc1 (100766175): nucleoporin NDC1 isoform X1 [K14315]
Pom121c (100762026): nuclear envelope pore membrane protein POM 121C isoform X3 [K14316]
100767897: POM121-like protein 2 [K14316]
Nup214 (100752558): nuclear pore complex protein Nup214 isoform X1 [K14317]
Nup88 (100754367): nuclear pore complex protein Nup88 isoform X2 [K14318]
Rangap1 (100761972): ran GTPase-activating protein 1 [K14319]
Aaas (100767976): aladin isoform X1 [K14320]
Nup42 (100763799): nucleoporin NUP42 isoform X2 [K14321]
Casc3 (100773741): LOW QUALITY PROTEIN: protein CASC3 isoform X2 [K14323]
Sap18 (100760388): histone deacetylase complex subunit SAP18 isoform X2 [K14324]
Rnps1 (100689458): RNA-binding protein with serine-rich domain 1 isoform X2 [K14325]
Upf1 (100765798): regulator of nonsense transcripts 1 isoform X7 [K14326; EC 5.6.2.5, 5.6.2.3]
Upf2 (100771546): regulator of nonsense transcripts 2 isoform X1 [K14327]
100752978: LOW QUALITY PROTEIN: regulator of nonsense transcripts 3B-like isoform X2 [K14328]
Upf3a (100759208): LOW QUALITY PROTEIN: regulator of nonsense transcripts 3A [K14328]
Upf3b (100767364): regulator of nonsense transcripts 3B isoform X2 [K14328]
Kpna6 (100754505): importin subunit alpha-7 isoform X1 [K15042]
Kpna5 (100771427): importin subunit alpha-6 isoform X3 [K15042]
Kpna7 (100750897): importin subunit alpha-8 isoform X3 [K15043]
Kpna2 (100768235): importin subunit alpha-1 [K15043]
Tnpo3 (100753994): transportin-3 isoform X1 [K15436]
Cse1l (100756434): exportin-2 [K18423]
Xpo7 (100750532): exportin-7 isoform X2 [K18460]
Ddx19b (100766470): ATP-dependent RNA helicase DDX19B [K18655; EC 5.6.2.7]
100766941: ATP-dependent RNA helicase DDX19A isoform X1 [K18655; EC 5.6.2.7]
Gle1 (100767037): nucleoporin GLE1 isoform X2 [K18723]
Tnpo2 (100759607): transportin-2 isoform X1 [K18727]
Tnpo1 (100760105): transportin-1 isoform X2 [K18752]
Ipo8 (100762731): importin-8 isoform X4 [K18755]
Ipo4 (100760098): importin-4 isoform X2 [K20221]
Ipo5 (100764714): importin-5 isoform X2 [K20222]
Ipo7 (100752357): importin-7 isoform X1 [K20223]
Ipo9 (100756041): importin-9 isoform X1 [K20224]
Tmem33 (100766549): transmembrane protein 33 isoform X1 [K20724]
Kpna4 (100757318): importin subunit alpha-3 isoform X2 [K23583]
Kpna3 (100761838): importin subunit alpha-4 isoform X3 [K23583]
100765686: importin subunit alpha-5 [K23940]
Ahctf1 (100768805): protein ELYS isoform X2 [K25129]
Ipo11 (100756698): importin-11 isoform X1 [K25201]
Xpo4 (100760974): exportin-4 isoform X1 [K25203]
Xpo6 (100750358): exportin-6 isoform X3 [K25204]
